One subsystem of EMBL GEMs Perlucidibaca aquatica BK296, a genome-scale metabolic model of Perlucidibaca aquatica BK296: 10 reactions and 14 genes.
The model file names no subsystems; reactions are grouped by the subsystem or pathway that their identifiers have in BiGG, VMH, KEGG or MetaCyc, so a group may be only a fragment of its pathway.

1. Alanyl aminopeptidase (cys-gly), EC 3.4.13.18
   Cys-Gly + H2O => L-Cysteine + Glycine  (cytosol)
   Genes: WP_068858223.1 or WP_068858239.1 or WP_068859422.1

2. Cysteine desulfurase
   L-Cysteine => L-Alanine + Sulfur  (cytosol)
   Genes: WP_068858239.1

3. Sulfate adenyltransferase, EC 2.7.7.4
   ATP + GTP + H2O + Sulfate => Adenosine 5'-phosphosulfate + GDP + Phosphate + Diphosphate  (cytosol)
   Genes: WP_082968864.1 or (WP_068859818.1 and WP_068859820.1)

4. Adenylyl-sulfate kinase, EC 2.7.1.25
   Adenosine 5'-phosphosulfate + ATP => ADP + H+ + 3'-Phosphoadenylyl sulfate  (cytosol)
   Genes: WP_082968652.1

5. Phosphoadenylyl-sulfate reductase (thioredoxin), EC 1.8.4.8
   3'-Phosphoadenylyl sulfate + Reduced thioredoxin => 2 H+ + Adenosine 3',5'-bisphosphate + Sulfite + Oxidized thioredoxin  (cytosol)
   Genes: WP_068857570.1

6. 3',5'-bisphosphate nucleotidase, EC 3.1.3.7
   H2O + Adenosine 3',5'-bisphosphate => AMP + Phosphate  (cytosol)
   Genes: WP_068858040.1

7. Phosphoadenylyl-sulfate reductase (glutaredoxin), EC 1.8.4.8
   Glutaredoxin (reduced) + 3'-Phosphoadenylyl sulfate => Glutaredoxin (oxidized) + 2 H+ + Adenosine 3',5'-bisphosphate + Sulfite  (cytosol)
   Genes: WP_068857546.1 or WP_068858297.1

8. Serine O-acetyltransferase, EC 2.3.1.30
   Acetyl-CoA + L-Serine <=> O-Acetyl-L-serine + CoA  (cytosol)
   Genes: WP_068858237.1

9. Cysteine synthase, EC 2.5.1.65
   O-Acetyl-L-serine + Hydrogen sulfide => Acetate + L-Cysteine + H+  (cytosol)
   Genes: WP_068860254.1

10. O-acetyl-L-serine sulfhydrylase, EC 2.5.1.47
   O-Acetyl-L-serine + Thiosulfate => Acetate + S-Sulfo-L-cysteine  (cytosol)
   Genes: WP_068859065.1

Subsystem: Cysteine Metabolism